One subsystem of EMBL GEMs Corynebacterium lactis RW2 5, a genome-scale metabolic model of Corynebacterium lactis RW2 5: 44 reactions and 35 genes.
The model file names no subsystems; reactions are grouped by the subsystem or pathway that their identifiers have in BiGG, VMH, KEGG or MetaCyc, so a group may be only a fragment of its pathway.

1. Alcohol dehydrogenase (methanol), EC 1.1.1.244
   Methanol + NAD+ <-> Formaldehyde + H+ + NADH  (cytosol)
   Genes: WP_053411317.1

2. Aldehyde dehydrogenase (propanal, NADP)
   H2O + NADP+ + Propanal -> 2 H+ + NADPH + Propionate (n-C3:0)  (cytosol)
   Genes: WP_053412506.1

3. Cytidine hydrolase, EC 3.2.2.8
   Cytidine + H2O -> Cytosine + D-Ribose  (cytosol)
   Genes: WP_053412507.1

4. Ribokinase, EC 2.7.1.15
   ATP + D-Ribose -> ADP + H+ + Alpha-D-Ribose 5-phosphate  (cytosol)
   Genes: WP_053412495.1 or WP_053412760.1

5. Ribose 5-phosphate phosphatase
   H2O + Alpha-D-Ribose 5-phosphate -> Phosphate + D-Ribose  (cytosol)
   Genes: WP_053412612.1 or WP_053413071.1

6. Deoxyribokinase, EC 2.7.1.15
   ATP + Deoxyribose -> 2-Deoxy-D-ribose 5-phosphate + ADP + H+  (cytosol)
   Genes: WP_053412495.1

7. Deoxyribose-phosphate aldolase, EC 4.1.2.4
   2-Deoxy-D-ribose 5-phosphate -> Acetaldehyde + Glyceraldehyde 3-phosphate  (cytosol)
   Genes: WP_053411242.1

8. Aldehyde dehydrogenase (acetaldehyde, NAD), EC 1.2.1.5
   Acetaldehyde + H2O + NAD+ -> Acetate + 2 H+ + NADH  (cytosol)
   Genes: WP_053412506.1 or WP_053412958.1

9. Aldehyde dehydrogenase (acetaldehyde, NADP), EC 1.2.1.5
   Acetaldehyde + H2O + NADP+ -> Acetate + 2 H+ + NADPH  (cytosol)
   Genes: WP_053412506.1

10. Fructose-1-phosphate kinase, EC 2.7.1.56
   ATP + D-Fructose 1-phosphate -> ADP + D-Fructose 1,6-bisphosphate + H+  (cytosol)
   Genes: WP_053412037.1

11. Galactokinase, EC 2.7.1.6
   ATP + D-Galactose <-> ADP + Alpha-D-Galactose 1-phosphate + H+  (cytosol)
   Genes: WP_082313524.1

12. Lactaldehyde dehydrogenase, EC 1.2.1.22
   H2O + L-Lactaldehyde + NAD+ -> 2 H+ + L-Lactate + NADH  (cytosol)
   Genes: WP_053412506.1

13. Lacaldehyde reductase (S-propane-1,2-diol forming), EC 1.1.1.77
   H+ + L-Lactaldehyde + NADH <-> (S)-Propane-1,2-diol + NAD+  (cytosol)

14. Maltose trehalose isomerase, EC 5.4.99.16
   Trehalose <-> Maltose  (cytosol)
   Genes: WP_053412536.1 or WP_053412537.1

15. Amylomaltase (maltotriose), EC 2.4.1.25
   Maltose + Maltotriose -> D-Glucose + Maltotetraose  (cytosol)
   Genes: WP_053413366.1

16. Xylose isomerase, EC 5.3.1.5
   D-Glucose <-> D-Fructose  (cytosol)

17. Amylomaltase (maltotetraose), EC 2.4.1.25
   Maltose + Maltotetraose -> D-Glucose + Maltopentaose  (cytosol)
   Genes: WP_053413366.1

18. Amylomaltase (maltopentaose), EC 2.4.1.25
   Maltose + Maltopentaose -> D-Glucose + Maltohexaose  (cytosol)
   Genes: WP_053413366.1

19. Amylomaltase (maltohexaose), EC 2.4.1.25
   Maltose + Maltohexaose -> D-Glucose + Maltoheptaose  (cytosol)
   Genes: WP_053413366.1

20. Maltodextrin phosphorylase (maltoheptaose), EC 2.4.1.1
   Maltoheptaose + Phosphate <-> D-Glucose 1-phosphate + Maltohexaose  (cytosol)
   Genes: WP_053411900.1

21. Maltodextrin phosphorylase (maltopentaose), EC 2.4.1.1
   Maltopentaose + Phosphate <-> D-Glucose 1-phosphate + Maltotetraose  (cytosol)
   Genes: WP_053411900.1

22. Maltodextrin phosphorylase (maltohexaose), EC 2.4.1.1
   Maltohexaose + Phosphate <-> D-Glucose 1-phosphate + Maltopentaose  (cytosol)
   Genes: WP_053411900.1

23. Phosphoglucomutase, EC 5.4.2.5
   D-Glucose 1-phosphate <-> D-Glucose 6-phosphate  (cytosol)
   Genes: WP_053411625.1

24. Maltodextrin glucosidase (maltotetraose)
   H2O + Maltotetraose -> D-Glucose + Maltotriose  (cytosol)
   Genes: WP_053411804.1

25. Maltodextrin glucosidase (maltotriose), EC 3.2.1.20
   H2O + Maltotriose -> D-Glucose + Maltose  (cytosol)
   Genes: WP_053411804.1

26. Oxalyl-CoA decarboxylase, EC 4.1.1.8
   H+ + Oxalyl-CoA -> CO2 + Formyl-CoA  (cytosol)

27. Phosphoglycolate phosphatase, EC 3.1.3.18
   2-Phosphoglycolate + H2O -> Glycolate + Phosphate  (cytosol)
   Genes: WP_053412485.1

28. Glycolate oxidase
   Glycolate + Ubiquinone-8 -> Glyoxylate + Ubiquinol-8  (cytosol)
   Genes: WP_082313275.1

29. Glycolate oxidase
   Glycolate + Menaquinone 8 -> Glyoxylate + Menaquinol 8  (cytosol)
   Genes: WP_082313275.1

30. Glycolate oxidase
   2-Demethylmenaquinone 8 + Glycolate -> 2-Demethylmenaquinol 8 + Glyoxylate  (cytosol)
   Genes: WP_082313275.1

31. Phosphomannomutase, EC 5.4.2.8
   D-Mannose 1-phosphate <-> D-Mannose 6-phosphate  (cytosol)
   Genes: WP_053411503.1 or WP_053413140.1 or WP_082313051.1

32. Mannose-6-phosphate isomerase, EC 5.3.1.8
   D-Mannose 6-phosphate <-> D-Fructose 6-phosphate  (cytosol)
   Genes: WP_082313053.1

33. D-fructose 6-phosphate phosphatase
   D-Fructose 6-phosphate + H2O -> D-Fructose + Phosphate  (cytosol)
   Genes: WP_053412612.1 or WP_053413071.1

34. Mannose 6-phosphate phosphatase
   H2O + D-Mannose 6-phosphate -> D-Mannose + Phosphate  (cytosol)
   Genes: WP_053412261.1 or WP_053412612.1 or WP_053413071.1

35. Hexokinase (D-mannose:ATP), EC 2.7.1.7
   ATP + D-Mannose -> ADP + H+ + D-Mannose 6-phosphate  (cytosol)

36. Propanoyl-CoA: succinate CoA-transferase, EC 2.8.3.1
   Propanoyl-CoA + Succinate -> Propionate (n-C3:0) + Succinyl-CoA  (cytosol)
   Genes: WP_053411920.1 or WP_053411922.1

37. Methylmalonyl-CoA mutase, EC 5.4.99.2
   Succinyl-CoA -> (R)-Methylmalonyl-CoA  (cytosol)
   Genes: WP_053412171.1 and WP_053412172.1

38. Methylmalonyl-CoA epimerase, EC 5.1.99.1
   (R)-Methylmalonyl-CoA <-> (S)-Methylmalonyl-CoA  (cytosol)
   Genes: WP_053413270.1 or WP_082312937.1

39. UDPglucose 4-epimerase, EC 5.1.3.2
   UDPglucose <-> UDPgalactose  (cytosol)
   Genes: WP_053411223.1 or WP_053412051.1 or WP_082312961.1

40. Uridine hydrolase, EC 3.2.2.3
   H2O + Uridine -> D-Ribose + Uracil  (cytosol)
   Genes: WP_053412507.1

41. Xylose isomerase, EC 5.3.1.5
   D-Xylose <-> D-Xylulose  (cytosol)

42. Xylulokinase, EC 2.7.1.17
   ATP + D-Xylulose -> ADP + H+ + D-Xylulose 5-phosphate  (cytosol)
   Genes: WP_053413371.1

43. Glycerol-3-phosphatase, EC 3.1.3.21
   Glycerol 3-phosphate + H2O -> Glycerol + Phosphate  (cytosol)
   Genes: WP_053412612.1 or WP_053413071.1

44. Glycerol kinase, EC 2.7.1.30
   ATP + Glycerol -> ADP + Glycerol 3-phosphate + H+  (cytosol)
   Genes: WP_053413074.1

Subsystem: Alternate Carbon Metabolism